One subsystem of EMBL GEMs Mycoplasma testudinis ATCC 43263, a genome-scale metabolic model of Mycoplasma testudinis ATCC 43263: 10 reactions and 4 genes.
The model file names no subsystems; reactions are grouped by the subsystem or pathway that their identifiers have in BiGG, VMH, KEGG or MetaCyc, so a group may be only a fragment of its pathway.

1. Adenosylhomocysteinase, EC 3.3.1.1
   S-Adenosyl-L-homocysteine + H2O <=> Adenosine + L-Homocysteine  (cytosol)

2. Cystathionine beta synthase, EC 4.2.1.22
   L-Homocysteine + L-Serine => L-Cystathionine + H2O  (cytosol)

3. Cystathionine g lyase, EC 4.4.1.1
   L-Cystathionine + H2O => 2-Oxobutanoate + L-Cysteine + Ammonium  (cytosol)

4. S-adenosylhomocysteine nucleosidase, EC 3.2.2.9
   S-Adenosyl-L-homocysteine + H2O => Adenine + S-Ribosyl-L-homocysteine  (cytosol)
   Genes: WP_052663586.1

5. Cytosine 5 methyltransferase, EC 2.1.1.37
   S-Adenosyl-L-methionine + Cytosine <=> S-Adenosyl-L-homocysteine + H+ + 5-Methylcytosine  (cytosol)

6. Methionine adenosyltransferase, EC 2.5.1.6
   ATP + H2O + L-Methionine => S-Adenosyl-L-methionine + Phosphate + Diphosphate  (cytosol)
   Genes: WP_036499230.1

7. Methionine oxidation (spontaneous)
   Hydrogen peroxide + L-Methionine => H2O + L-Methionine Sulfoxide  (cytosol)
   Genes: none (spontaneous)

8. L-methionine-S-oxide reductase, EC 1.8.4.14
   L-Methionine Sulfoxide + Reduced thioredoxin => H2O + L-Methionine + Oxidized thioredoxin  (cytosol)
   Genes: WP_027119979.1 or WP_084266098.1

9. Methionine oxidation 2 (spontaneous)
   Hydrogen peroxide + L-Methionine => H2O + L-methionine-R-sulfoxide  (cytosol)
   Genes: none (spontaneous)

10. L-methionine-R-sulfoxide reductase, EC 1.8.4.14
   L-methionine-R-sulfoxide + Reduced thioredoxin => H2O + L-Methionine + Oxidized thioredoxin  (cytosol)
   Genes: WP_084266098.1

Subsystem: Methionine Metabolism